A KEGG organism pathway
Organism: Rhodococcus pseudokoreensis (Prokaryotes > Bacteria > Actinomycetota > Rhodococcus)
Genes are placed on KEGG's reference pathway by orthology. The organism may not use every step.

Reactions:
2,5-Dioxopentanoate => 2-Oxoglutarate. 2,5-Dioxopentanoate + NADP+ + H2O <=> 2-Oxoglutarate + NADPH + H+ (R00264, EC 1.2.1.26). Catalysed by 2,5-dioxopentanoate dehydrogenase: JWS13_24505, JWS13_29360.
D-Arginine => D-Ornithine. D-Arginine + H2O <=> D-Ornithine + Urea (R02458, EC 3.5.3.10). Catalysed by guanidinobutyrase / D-arginase: speB (JWS13_25960), speB (JWS13_29190), speB (JWS13_44155).
L-Alanine <=> D-Alanine (R00401, EC 5.1.1.1). Catalysed by alanine racemase: JWS13_10305.
D-Alanine => D-Alanyl-D-alanine. ATP + 2 D-Alanine <=> ADP + Orthophosphate + D-Alanyl-D-alanine (R01150, EC 6.3.2.4). Catalysed by D-alanine-D-alanine ligase: JWS13_08645.
D-Glutamine => D-Glutamate. D-Glutamine + H2O <=> D-Glutamate + Ammonia (R01579, EC 3.5.1.2). Catalysed by glutaminase: glsA (JWS13_07315), glsA (JWS13_28065); phosphoribosylformylglycinamidine synthase subunit PurQ / glutaminase: purQ (JWS13_17895).
D-Glutamate => UDP-N-acetylmuramoyl-L-alanyl-D-glutamate. ATP + UDP-N-acetylmuramoyl-L-alanine + D-Glutamate <=> ADP + Orthophosphate + UDP-N-acetylmuramoyl-L-alanyl-D-glutamate (R02783, EC 6.3.2.9). Catalysed by UDP-N-acetylmuramoylalanine--D-glutamate ligase: JWS13_40760.
L-Glutamate <=> D-Glutamate (R00260, EC 5.1.1.3). Catalysed by glutamate racemase: JWS13_10945.
D-Phenylalanine => Phenylpyruvate. D-Phenylalanine + H2O + Quinone <=> Phenylpyruvate + Ammonia + Hydroquinone (R01374, EC 1.4.5.1). Catalysed by D-amino-acid dehydrogenase: JWS13_01315, JWS13_25750, JWS13_34620, JWS13_43000.
L-Proline <=> D-Proline (R01255, EC 5.1.1.4). Catalysed by proline racemase: JWS13_25735.
LL-2,6-Diaminoheptanedioate <=> meso-2,6-Diaminoheptanedioate (R02735, EC 5.1.1.7). Catalysed by diaminopimelate epimerase: JWS13_07635.
meso-2,6-Diaminoheptanedioate => L-Lysine. meso-2,6-Diaminoheptanedioate <=> L-Lysine + CO2 (R00451, EC 4.1.1.20). Catalysed by diaminopimelate decarboxylase: lysA (JWS13_38505).

This pathway is D-Amino acid metabolism - Rhodococcus pseudokoreensis.
KEGG pathway rpsk00470
Class: Metabolism > Metabolism of other amino acids
